Organism: Medicago truncatula
Source: MapMan bin assignment (PLAZA 5.0)

Genes assigned to this bin (1):
- Medtr7g084250

MapMan bin: Protein modification > phosphorylation > TKL protein kinase superfamily > RLCK-IX receptor-like protein kinase families > receptor-like protein kinase (RLCK-IXa)
Identifier: 18.4.1.39.1
Parent bin: Protein modification > phosphorylation > TKL protein kinase superfamily > RLCK-IX receptor-like protein kinase families
